Organism: Paraburkholderia ultramafica. Proteins placed by automatic annotation (unreviewed entries).

Sub-pathway: (S)-allantoin from urate
Step 3 of 3: 2-oxo-4-hydroxy-4-carboxy-5-ureidoimidazoline decarboxylase (EC 4.1.1.97). Genes: pucL (LMG28614_01400, A0A6S7CKT9)
  5-hydroxy-2-oxo-4-ureido-2,5-dihydro-1H-imidazole-5-carboxylate + H(+) = (S)-allantoin + CO2 [RHEA:26301]

Pathway: urate degradation (purine metabolism) in Paraburkholderia ultramafica.
